L-isoleucine biosynthesis in Burkholderia pseudomallei 1026b

Class: Amino-acid biosynthesis. Proteins placed by automatic annotation (unreviewed entries).

Sub-pathway: 2-oxobutanoate from L-threonine
Step 1 of 1: threonine ammonia-lyase (EC 4.3.1.19). Genes: ilvA (BP1026B_II1360, A0A0H3HZT5)
  L-threonine = 2-oxobutanoate + NH4(+) [RHEA:22108]

Sub-pathway: L-isoleucine from 2-oxobutanoate
Step 1 of 4: acetolactate synthase (EC 2.2.1.6). Genes: ilvI (BP1026B_I2360, A0A0H3HM00), ilvH (BP1026B_I2359, A0A0H3HPY3)
  2 pyruvate + H(+) = (2S)-2-acetolactate + CO2 [RHEA:25249]
Step 2 of 4: ketol-acid reductoisomerase (NADP(+)) (EC 1.1.1.86); ketol-acid reductoisomerase [NAD(P)(+)] (EC 1.1.1.383). Genes: BP1026B_II0334 (A0A0H3HRR7)
  (2R)-2,3-dihydroxy-3-methylbutanoate + NADP(+) = (2S)-2-acetolactate + NADPH + H(+) [RHEA:22068]
Step 2 of 4: ketol-acid reductoisomerase (NADP(+)) (EC 1.1.1.86); ketol-acid reductoisomerase [NAD(P)(+)] (EC 1.1.1.383). Genes: ilvC (BP1026B_I2358, A0A0H3HKV2)
  (2R)-2,3-dihydroxy-3-methylbutanoate + NADP(+) = (2S)-2-acetolactate + NADPH + H(+) [RHEA:22068]
  (2R,3R)-2,3-dihydroxy-3-methylpentanoate + NADP(+) = (S)-2-ethyl-2-hydroxy-3-oxobutanoate + NADPH + H(+) [RHEA:13493]
Step 3 of 4: dihydroxy-acid dehydratase (EC 4.2.1.9). Genes: ilvD (BP1026B_I2572, A0A0H3HMI8)
  (2R,3R)-2,3-dihydroxy-3-methylpentanoate = (S)-3-methyl-2-oxopentanoate + H2O [RHEA:27694]
  (2R)-2,3-dihydroxy-3-methylbutanoate = 3-methyl-2-oxobutanoate + H2O [RHEA:24809]
Step 4 of 4: branched-chain-amino-acid transaminase (EC 2.6.1.42). Genes: ilvE (BP1026B_II1940, A0A0H3HUU8)
  L-leucine + 2-oxoglutarate = 4-methyl-2-oxopentanoate + L-glutamate [RHEA:18321]
  L-valine + 2-oxoglutarate = 3-methyl-2-oxobutanoate + L-glutamate [RHEA:24813]
  L-isoleucine + 2-oxoglutarate = (S)-3-methyl-2-oxopentanoate + L-glutamate [RHEA:24801]
Step 4 of 4: branched-chain-amino-acid transaminase (EC 2.6.1.42). Genes: ilvE (BP1026B_I2757, A0A0H3HR13)
  L-valine + 2-oxoglutarate = 3-methyl-2-oxobutanoate + L-glutamate [RHEA:24813]
  L-isoleucine + 2-oxoglutarate = (S)-3-methyl-2-oxopentanoate + L-glutamate [RHEA:24801]
  L-leucine + 2-oxoglutarate = 4-methyl-2-oxopentanoate + L-glutamate [RHEA:18321]
